# RNA processing > organelle machinery > RNA modification > tRNA modification > MnmA pathway > tRNA thiouridylase

Organism: Chlamydomonas reinhardtii
Source: MapMan bin assignment (PLAZA 5.0)

Genes assigned to this bin (1):
- CHLRE_14g628000v5 (uncharacterized protein)

Identifier: 16.11.3.1.1.1
Parent bin: RNA processing > organelle machinery > RNA modification > tRNA modification > MnmA pathway
